3',5'-cyclic AMP degradation in Bos taurus

Class: Purine metabolism. Proteins placed by automatic annotation (unreviewed entries).

Sub-pathway: AMP from 3',5'-cyclic AMP
Step 1 of 1: 3',5'-cyclic-AMP phosphodiesterase (EC 3.1.4.53). Genes: PDE4B (A2VDP8), PDE4A (A6QQQ0), PDE4D (F1MS27), PDE4C (F1N5T6), PDE8B (A0A3Q1LSN2)
  3',5'-cyclic AMP + H2O = AMP + H(+) [RHEA:25277]

Not placed at a step:
Other members. Genes: PDE4B (F6QKR0), PDE4A (F6REF4), PDE8A (A0A3Q1M3R2), PDE8B (A0A3Q1NKA2)
